Entner-Doudoroff pathway in Xanthomonas hyacinthi

Class: Carbohydrate metabolism. Proteins placed by automatic annotation (unreviewed entries).

Member: phosphogluconate dehydratase (EC 4.2.1.12). Genes: edd (XhyaCFBP1156_03450, A0A2S7F1M7)
  6-phospho-D-gluconate = 2-dehydro-3-deoxy-6-phospho-D-gluconate + H2O [RHEA:17277]
